Peroxisome - Vidua chalybeata (village indigobird)
KEGG pathway vcha04146
Organism: Vidua chalybeata (village indigobird) (Eukaryotes > Animals > Birds > Passeriformes)
Genes are placed on KEGG's reference pathway by orthology. The organism may not use every step.
Only part of this genome's gene assignments is listed here.
Class: Cellular Processes > Transport and catabolism

Interactions and regulation (reference wiring, genes placed by orthology):
PEX1 is linked to PEX6 (relation type not given).
PEX7 is linked to PEX5/PEX5L (relation type not given).
PEX5/PEX5L is linked to PEX14 (relation type not given).

Genes:
IDH1 (128790830): isocitrate dehydrogenase [K00031; EC 1.1.1.42]
IDH2 (128794440): isocitrate dehydrogenase [K00031; EC 1.1.1.42]
XDH (128785389): xanthine dehydrogenase/oxidase [K00106; EC 1.17.1.4, 1.17.3.2]
ACOX3 (128786791): acyl-CoA oxidase [K00232; EC 1.3.3.6]
ACOX1 (128797783): acyl-CoA oxidase [K00232; EC 1.3.3.6]
DDO (128786397): D-aspartate oxidase [K00272; EC 1.4.3.1]
DAO (128796973): D-amino-acid oxidase [K00273; EC 1.4.3.3]
PIPOX (128798118): sarcosine oxidase / L-pipecolate oxidase [K00306; EC 1.5.3.1, 1.5.3.7]
PHYH (128788672): phytanoyl-CoA hydroxylase [K00477; EC 1.14.11.18]
CRAT (128798656): carnitine O-acetyltransferase [K00624; EC 2.3.1.7]
GNPAT (128786177): glyceronephosphate O-acyltransferase [K00649; EC 2.3.1.42]
AGPS (128790391): alkyldihydroxyacetonephosphate synthase [K00803; EC 2.5.1.26]
AGXT (128792853): alanine-glyoxylate transaminase / serine-glyoxylate transaminase / serine-pyruvate transaminase [K00830; EC 2.6.1.44, 2.6.1.45, 2.6.1.51]
MVK (128797289): mevalonate kinase [K00869; EC 2.7.1.36]
MLYCD (128793695): malonyl-CoA decarboxylase [K01578; EC 4.1.1.9]
HMGCLL1 (128785977): hydroxymethylglutaryl-CoA lyase [K01640; EC 4.1.3.4]
HMGCL (128799912): hydroxymethylglutaryl-CoA lyase [K01640; EC 4.1.3.4]
AMACR (128782342): alpha-methylacyl-CoA racemase [K01796; EC 5.1.99.4]
ACSL1 (128787164): long-chain-fatty-acid---CoA ligase [K01897; EC 6.2.1.3]
ACSL5 (128791688): long-chain-fatty-acid---CoA ligase [K01897; EC 6.2.1.3]
ACSL3 (128793037): long-chain-fatty-acid---CoA ligase [K01897; EC 6.2.1.3]
ACSL4 (128795430): long-chain-fatty-acid---CoA ligase [K01897; EC 6.2.1.3]
ACSL6 (128795559): long-chain-fatty-acid---CoA ligase [K01897; EC 6.2.1.3]
NUDT13 (128791472): NAD+ diphosphatase [K03426; EC 3.6.1.22]
CAT (128789161): catalase [K03781; EC 1.11.1.6]
SOD2 (128785838): superoxide dismutase, Fe-Mn family [K04564; EC 1.15.1.1]
SOD1 (128781698): superoxide dismutase, Cu-Zn family [K04565; EC 1.15.1.1]
ABCD2 (128788419): ATP-binding cassette, subfamily D (ALD), member 2 [K05676; EC 7.6.2.4]
ABCD3 (128792437): ATP-binding cassette, subfamily D (ALD), member 3 [K05677; EC 7.6.2.4]
ABCD4 (128789004): ATP-binding cassette, subfamily D (ALD), member 4 [K05678; EC 7.6.2.8]
PEX2 (128795080): peroxin-2 [K06664; EC 2.3.2.27, 2.3.2.36]
ACAA1 (128793929): acetyl-CoA acyltransferase 1 [K07513; EC 2.3.1.16]
EHHADH (128793183): enoyl-CoA hydratase / 3-hydroxyacyl-CoA dehydrogenase / 3,2-trans-enoyl-CoA isomerase [K07514; EC 4.2.1.17, 1.1.1.35, 5.3.3.8]
PECR (128791055): peroxisomal trans-2-enoyl-CoA reductase [K07753; EC 1.3.1.38]
SLC27A5 (128802190): solute carrier family 27 (fatty acid transporter), member 2 [K08746; EC 6.2.1.-, 6.2.1.3]
SCP2 (128792351): sterol carrier protein 2 [K08764; EC 2.3.1.176]
ACOX2 (128793930): 3alpha,7alpha,12alpha-trihydroxy-5beta-cholestanoyl-CoA 24-hydroxylase [K10214; EC 1.17.99.3]
HAO2 (128784687): (S)-2-hydroxy-acid oxidase [K11517; EC 1.1.3.15]
HAO1 (128786300): (S)-2-hydroxy-acid oxidase [K11517; EC 1.1.3.15]
HACL1 (128787689): 2-hydroxyacyl-CoA lyase [K12261; EC 4.1.2.63]
NOS2 (128798202): nitric-oxide synthase, inducible [K13241; EC 1.14.13.39]
PMVK (128801108): phosphomevalonate kinase [K13273; EC 2.7.4.2]
GSTK1 (128783440): glutathione S-transferase kappa 1 [K13299; EC 2.5.1.18]
PEX16 (128789087): peroxin-16 [K13335]
PEX3 (128784996): peroxin-3 [K13336]
PEX19 (128801260): peroxin-19 [K13337]
PEX1 (128783694): peroxin-1 [K13338; EC 3.6.4.-]
PEX6 (128785707): peroxin-6 [K13339; EC 3.6.4.-]
PEX7 (128786237): peroxin-7 [K13341]
PEX5 (128783814): peroxin-5 [K13342]
PEX5L (128793002): peroxin-5 [K13342]
PEX14 (128798957): peroxin-14 [K13343]
PEX12 (128798082): peroxin-12 [K13345]
MPV17 (128785193): protein Mpv17 [K13348]
PXMP4 (128796616): peroxisomal membrane protein 4 [K13350]
PEX11B (128801065): peroxin-11B [K13352]
PEX11G (128800591): peroxin-11C [K13353]
SLC25A17 (128788827): solute carrier family 25 (peroxisomal adenine nucleotide transporter), member 17 [K13354]
128793716: peroxisomal coenzyme A diphosphatase NUDT7 [K17879; EC 3.6.1.77]
